Protein export - Saccharothrix hoggarensis
KEGG pathway shog03060
Organism: Saccharothrix hoggarensis (Prokaryotes > Bacteria > Actinomycetota > Saccharothrix)
Derived from the reference map by orthology, which does not show that the pathway is active here.
Only part of this genome's gene assignments is listed here.
Class: Genetic Information Processing > Folding, sorting and degradation

Genes:
- secG (ACRAKH_23865): preprotein translocase subunit SecG [K03075]
